EMBL GEMs Gordonia amarae NBRC 15530: Exchange and demand reactions
Organism: Gordonia amarae NBRC 15530
134 reactions.

Boundary reactions, extracellular space, both ways: D-Glucose; H2O; H+; 2-Phosphoglycolate; L-Leucine; 4-Hydroxybenzoate; L-Alanine; Chloride; 5-Methylthio-D-ribose; Acetaldehyde; Choline; Phosphate; Acetyl-cystine-bimane; Adenosine; Inosine; Ammonium; L-Malate; L-Asparagine; L-Cysteine; L-Glutamine; L-Threonine; L-Arginine; Allantoin; Maltose; Fe3+; L-Lysine; Ornithine; Potassium; L-Proline; Beta-Alanine; Cellobiose; Methanol; Alpha Methyl D glucoside; Beta Methylglucoside; Bimane; R R 2 3 Butanediol; Butanesulfonate; Butanesulfonate; Butyrate (n-C4:0); Calcium; Catechol; Cellulose (n=6 repeating units); Choline sulfate; Citrate; Magnesium; Mn2+; Co2+; Zinc; Succinate; CMP; CO2; Cytosine; Cu2+; O2; L-Glutamate; Diacetyl; Deoxyadenosine; Decanoate (n-C10:0); Dodecanoate (n-C12:0); Deoxyribose; Hexadecanoate (n-C16:0); Hexadecenoate (n-C16:1); Octadecenoate (n-C18:1); Tetradecanoate (n-C14:0); Ethanolamine; Ethanesulfonate; Ethanesulfonate; Fe2+; Enterochelin; Folate; D-Fructose; Fumarate; Reduced glutathione; Beta-1,3/1,4-glucan (Barley, n=6, Glc beta1->3,4 Glc); Beta-1,3/1,4-glucan (Barley, n=4, Glc beta1->3,4 Glc); Glycine betaine; Guanosine; Guanine; Hydrogen sulfide; 3-hydroxycinnamic acid; Protoheme; Hexanesulfonate; L-Histidine; 4-Hydroxyphenylacetate; 3-(3-hydroxy-phenyl)propionate; Hypoxanthine; Taurine; Indole 3 acetaldehyde; L-Isoleucine; Myo-Inositol; Isethionic acid; Isethionate; Lactose; L-Lactate; Laminaribiose; Maltoheptaose; Molybdate; Methanesulfonate; Nitrite; Nitrate; Nitric oxide; Undecaprenyl diphosphate galactose-rhamnose-mannose-abequose-acetyl; Octanoate (n-C8:0); Phenylacetic acid; Phthiocerol dimycocerosate A (Mtb); (R)-Pantothenate; Putrescine; Pyruvate; Sulfate; Urate; L-Valine; Spermidine; Urea; D-Ribose; L-Rhamnose; Salmochelin-S4; D-Sorbitol; Sulfur; Sulfoacetate; Sulfoacetate; D-tartrate; Trehalose; Thiosulfate; Tetradecenoate (n-C14:1); Uracil; Vanillate; Xanthine; Xanthosine; Xylotriose; D-Xylose; Xylobiose.

Boundary reactions, cytosol, leaves the system: 4-Hydroxy-benzyl alcohol; Bis-molybdopterin guanine dinucleotide; Siroheme.